Organism: Sus scrofa
Source: Rat Genome Database Pathway Ontology annotations
Evidence codes: ISO sequence orthology

Genes annotated directly (1):
- SSTR5 (somatostatin receptor 5): ISO PMID:12192619

Pathway: bipolar disorder pathway
As categorized by the DSM-IV, bipolar disorder is a form of mood disorder characterized by a variation of mood between a phase of manic or hypomanic elation, hyperactivity and hyper imagination, and a depressive phase of inhibition, slowness to conceive ideas and move, and anxiety or sadness. Together these form what is commonly known as manic depression. Manic depression, with its two principal sub-types, bipolar disorder and major depression, was first clinically described near the end of the 19th century by psychiatrist Emil Kraepelin, who published his account of the disease in his Textbook of Psychiatry. DSM-IV is the Diagnostic and Statistical Manual of Mental Disorders, published by the American Psychiatric Association, is the handbook used most often in diagnosing mental disorders in the United States and other countries.
Identifier: PW:0000242
Parent terms: is a neuropsychiatric disease pathway
